# Biosynthesis of unsaturated fatty acids - Xanthomonas euvesicatoria pv. citrumelo F1
KEGG pathway xax01040
Organism: Xanthomonas euvesicatoria pv. citrumelo F1 (Prokaryotes > Bacteria > other Gammaproteobacteria > Xanthomonas)
The steps and any description are KEGG's general ones. This genome's genes are matched to them by orthology.
Class: Metabolism > Lipid metabolism

Reactions
Palmitoyl-CoA => Hexadecanoic acid. Palmitoyl-CoA + H2O <=> CoA + Hexadecanoic acid (R01274, EC 3.1.2.2, 3.1.2.20, 3.1.2.-). Catalysed by acyl-CoA thioesterase I: XACM_0831; acyl-CoA thioesterase II: tesB (XACM_1219).
Stearoyl-CoA => Oleoyl-CoA. Stearoyl-CoA + 2 Ferrocytochrome b5 + Oxygen + 2 H+ <=> Oleoyl-CoA + 2 Ferricytochrome b5 + 2 H2O (R02222, EC 1.14.19.1). Catalysed by stearoyl-CoA desaturase (Delta-9 desaturase): XACM_0165, XACM_1363.
Links Stearoyl-CoA and Oleoyl-CoA. Stearoyl-CoA + NADPH + H+ + Oxygen <=> Oleoyl-CoA + NADP+ + 2 H2O (R12048, EC 1.14.19.-). Catalysed by NADPH-dependent stearoyl-CoA 9-desaturase: XACM_3829; stearoyl-CoA 9-desaturase NADPH oxidoreductase: XACM_3830.
Palmitoyl-CoA => Palmitoleoyl-CoA. Palmitoyl-CoA + 2 Ferrocytochrome b5 + Oxygen + 2 H+ <=> Palmitoleoyl-CoA + 2 Ferricytochrome b5 + 2 H2O (R12173, EC 1.14.19.1). Catalysed by stearoyl-CoA desaturase (Delta-9 desaturase): XACM_0165, XACM_1363.
